A KEGG organism pathway
Organism: Helicoverpa zea (corn earworm) (Eukaryotes > Animals > Insects > Lepidoptera)
Projected from a reference pathway through KEGG orthologs, so not all of it need apply to this organism.

## Reactions
* 1D-myo-Inositol 3-phosphate => myo-Inositol. 1D-myo-Inositol 3-phosphate + H2O <=> myo-Inositol + Orthophosphate (R01187, EC 3.1.3.25). Catalysed by myo-inositol-1(or 4)-monophosphatase: 124633485.
* myo-Inositol + CDP-diacylglycerol => 1-Phosphatidyl-D-myo-inositol. CDP-diacylglycerol + myo-Inositol <=> CMP + 1-Phosphatidyl-D-myo-inositol (R01802, EC 2.7.8.11). Catalysed by CDP-diacylglycerol--inositol 3-phosphatidyltransferase: Pis (124639895).
* 1-Phosphatidyl-D-myo-inositol => 1,2-Diacyl-sn-glycerol + Inositol 1-phosphate. 1-Phosphatidyl-D-myo-inositol + H2O <=> Inositol 1-phosphate + 1,2-Diacyl-sn-glycerol (R03332, EC 3.1.4.11). Catalysed by phosphatidylinositol phospholipase C, gamma-1: sl (124645395); phosphatidylinositol phospholipase C, beta: Plc21C (124629557), norpA (124636241); phosphatidylinositol phospholipase C, epsilon: 124644223.
* Inositol 1-phosphate => myo-Inositol. Inositol 1-phosphate + H2O <=> myo-Inositol + Orthophosphate (R01185, EC 3.1.3.25). Catalysed by myo-inositol-1(or 4)-monophosphatase: 124633485.
* 1,2-Diacyl-sn-glycerol => Phosphatidate. ATP + 1,2-Diacyl-sn-glycerol <=> ADP + Phosphatidate (R02240, EC 2.7.1.107). Catalysed by diacylglycerol kinase (ATP): rdgA (124632370), Dgkepsilon (124633037), 124634215, 124640943, Dgk (124643301).
* Phosphatidate => CDP-diacylglycerol. CTP + Phosphatidate <=> Diphosphate + CDP-diacylglycerol (R01799, EC 2.7.7.41). Catalysed by phosphatidate cytidylyltransferase: Cds (124630303).
* 1-Phosphatidyl-D-myo-inositol => 1-Phosphatidyl-1D-myo-inositol 4-phosphate. ATP + 1-Phosphatidyl-D-myo-inositol <=> ADP + 1-Phosphatidyl-1D-myo-inositol 4-phosphate (R03361, EC 2.7.1.67). Catalysed by phosphatidylinositol 4-kinase A: Pi4KIIIalpha (124639777); phosphatidylinositol 4-kinase type 2: Pi4KIIalpha (124640572); phosphatidylinositol 4-kinase B: fwd (124631647).
* 1-Phosphatidyl-1D-myo-inositol 4-phosphate => 1-Phosphatidyl-D-myo-inositol 4,5-bisphosphate. ATP + 1-Phosphatidyl-1D-myo-inositol 4-phosphate <=> ADP + 1-Phosphatidyl-D-myo-inositol 4,5-bisphosphate (R03469, EC 2.7.1.68). Catalysed by 1-phosphatidylinositol-4-phosphate 5-kinase: 124643337.
* 1-Phosphatidyl-D-myo-inositol 4,5-bisphosphate => D-myo-Inositol 1,4,5-trisphosphate + 1,2-Diacyl-sn-glycerol. 1-Phosphatidyl-D-myo-inositol 4,5-bisphosphate + H2O <=> D-myo-Inositol 1,4,5-trisphosphate + 1,2-Diacyl-sn-glycerol (R03435, EC 3.1.4.11). Catalysed by phosphatidylinositol phospholipase C, gamma-1: sl; phosphatidylinositol phospholipase C, beta: Plc21C, norpA; phosphatidylinositol phospholipase C, epsilon: 124644223.
* D-myo-Inositol 1,4,5-trisphosphate => 1D-myo-Inositol 1,4-bisphosphate. D-myo-Inositol 1,4,5-trisphosphate + H2O <=> 1D-myo-Inositol 1,4-bisphosphate + Orthophosphate (R03394, EC 3.1.3.56). Catalysed by inositol polyphosphate 5-phosphatase INPP5A: 5PtaseI (124641922).
* 1D-myo-Inositol 1,4-bisphosphate => myo-Inositol 4-phosphate. 1D-myo-Inositol 1,3,4-trisphosphate + H2O <=> D-myo-Inositol 3,4-bisphosphate + Orthophosphate (R03427, EC 3.1.3.57). Catalysed by inositol polyphosphate 1-phosphatase: Ipp (124632122).
* myo-Inositol 4-phosphate => myo-Inositol. myo-Inositol 4-phosphate + H2O <=> myo-Inositol + Orthophosphate (R01186, EC 3.1.3.25). Catalysed by myo-inositol-1(or 4)-monophosphatase: 124633485.
* D-myo-Inositol 1,4,5-trisphosphate => 1D-myo-Inositol 1,3,4,5-tetrakisphosphate. ATP + D-myo-Inositol 1,4,5-trisphosphate <=> ADP + 1D-myo-Inositol 1,3,4,5-tetrakisphosphate (R03433, EC 2.7.1.127). Catalysed by 1D-myo-inositol-triphosphate 3-kinase: IP3K1 (124631084), IP3K2 (124636304).
* 1D-myo-Inositol 1,3,4,5-tetrakisphosphate => 1D-myo-Inositol 1,3,4-trisphosphate. 1D-myo-Inositol 1,3,4,5-tetrakisphosphate + H2O <=> 1D-myo-Inositol 1,3,4-trisphosphate + Orthophosphate (R03430, EC 3.1.3.56). Catalysed by inositol polyphosphate 5-phosphatase INPP5A: 5PtaseI.
* 1D-myo-Inositol 1,3,4-trisphosphate => D-myo-Inositol 3,4-bisphosphate. 1D-myo-Inositol 1,4-bisphosphate + H2O <=> myo-Inositol 4-phosphate + Orthophosphate (R03393, EC 3.1.3.57). Catalysed by inositol polyphosphate 1-phosphatase: Ipp.
* 1D-myo-Inositol 1,3,4-trisphosphate => 1D-myo-Inositol 1,3,4,6-tetrakisphosphate. ATP + 1D-myo-Inositol 1,3,4-trisphosphate <=> ADP + 1D-myo-Inositol 1,3,4,6-tetrakisphosphate (R03429, EC 2.7.1.159). Catalysed by inositol-1,3,4-trisphosphate 5/6-kinase / inositol-tetrakisphosphate 1-kinase: 124636139.
* 1D-myo-Inositol 1,3,4,6-tetrakisphosphate => 1D-myo-Inositol 1,3,4,5,6-pentakisphosphate. ATP + 1D-myo-Inositol 1,3,4,6-tetrakisphosphate <=> ADP + 1D-myo-Inositol 1,3,4,5,6-pentakisphosphate (R03478, EC 2.7.1.140). Catalysed by inositol-polyphosphate multikinase: Ipk2 (124638827).
* Phytic acid => 1-Diphosinositol pentakisphosphate. ATP + Phytic acid <=> ADP + 1-Diphosinositol pentakisphosphate (R05799, EC 2.7.4.24). Catalysed by inositol-hexakisphosphate/diphosphoinositol-pentakisphosphate 1-kinase: l(1)G0196 (124631240).
* 1-Diphosinositol pentakisphosphate => 1D-myo-Inositol 1,5-bis(diphosphate) 2,3,4,6-tetrakisphosphate. ATP + 1-Diphosinositol pentakisphosphate <=> ADP + 1D-myo-Inositol 1,5-bis(diphosphate) 2,3,4,6-tetrakisphosphate (R10548, EC 2.7.4.21). Catalysed by inositol-hexakisphosphate 5-kinase: Ip6k (124637845).
* Phytic acid => 5-PP-InsP5. ATP + Phytic acid <=> ADP + 5-PP-InsP5 (R09087, EC 2.7.4.21). Catalysed by inositol-hexakisphosphate 5-kinase: Ip6k.
* 5-PP-InsP5 => 1D-myo-Inositol 1,5-bis(diphosphate) 2,3,4,6-tetrakisphosphate. ATP + 5-PP-InsP5 <=> ADP + 1D-myo-Inositol 1,5-bis(diphosphate) 2,3,4,6-tetrakisphosphate (R08964, EC 2.7.4.24). Catalysed by inositol-hexakisphosphate/diphosphoinositol-pentakisphosphate 1-kinase: l(1)G0196.
* 1D-myo-Inositol 1,3,4-trisphosphate => D-myo-Inositol 1,3-bisphosphate. 1D-myo-Inositol 1,3,4-trisphosphate + H2O <=> D-myo-Inositol 1,3-bisphosphate + Orthophosphate (R10950, EC 3.1.3.66). Catalysed by inositol polyphosphate-4-phosphatase: 124645419.
* 1D-myo-Inositol 1,3,4,5-tetrakisphosphate => 1D-myo-Inositol 1,3,4,5,6-pentakisphosphate. ATP + 1D-myo-Inositol 1,3,4,5-tetrakisphosphate <=> ADP + 1D-myo-Inositol 1,3,4,5,6-pentakisphosphate (R10953, EC 2.7.1.151). Catalysed by inositol-polyphosphate multikinase: Ipk2.
* D-myo-Inositol 1,4,5-trisphosphate => 1D-myo-Inositol 1,4,5,6-tetrakisphosphate. ATP + D-myo-Inositol 1,4,5-trisphosphate <=> ADP + 1D-myo-Inositol 1,4,5,6-tetrakisphosphate (R05800, EC 2.7.1.151). Catalysed by inositol-polyphosphate multikinase: Ipk2.
* 1D-myo-Inositol 1,4,5,6-tetrakisphosphate => 1D-myo-Inositol 1,3,4,5,6-pentakisphosphate. ATP + 1D-myo-Inositol 1,4,5,6-tetrakisphosphate <=> ADP + 1D-myo-Inositol 1,3,4,5,6-pentakisphosphate (R05801, EC 2.7.1.151). Catalysed by inositol-polyphosphate multikinase: Ipk2.
* 1-Phosphatidyl-D-myo-inositol 4,5-bisphosphate => 1-Phosphatidyl-1D-myo-inositol 4-phosphate. 1-Phosphatidyl-D-myo-inositol 4,5-bisphosphate + H2O <=> 1-Phosphatidyl-1D-myo-inositol 4-phosphate + Orthophosphate (R04404, EC 3.1.3.36). Catalysed by inositol polyphosphate 5-phosphatase INPP5B/F: Ocrl (124646116); inositol polyphosphate 5-phosphatase INPP5E: INPP5E (124633176); synaptojanin: Synj (124629482).
* 1-Phosphatidyl-1D-myo-inositol 4-phosphate => 1-Phosphatidyl-1D-myo-inositol 3,4-bisphosphate. ATP + 1-Phosphatidyl-1D-myo-inositol 4-phosphate <=> ADP + 1-Phosphatidyl-1D-myo-inositol 3,4-bisphosphate (R05795, EC 2.7.1.154). Catalysed by phosphatidylinositol-4-phosphate 3-kinase: Pi3K68D (124632742); phosphoinositide-3-kinase regulatory subunit alpha/beta/delta: Pi3K21B (124629583).
* 1-Phosphatidyl-1D-myo-inositol 3,4-bisphosphate => 1-Phosphatidyl-1D-myo-inositol 3-phosphate. D-myo-Inositol 3,4-bisphosphate + H2O <=> 1D-myo-Inositol 3-phosphate + Orthophosphate (R04372, EC 3.1.3.66). Catalysed by inositol polyphosphate-4-phosphatase: 124645419.
* 1-Phosphatidyl-1D-myo-inositol 3-phosphate => 1-Phosphatidyl-D-myo-inositol. 1-Phosphatidyl-1D-myo-inositol 3-phosphate + H2O <=> 1-Phosphatidyl-D-myo-inositol + Orthophosphate (R03363, EC 3.1.3.67). Catalysed by phosphatidylinositol-3,4,5-trisphosphate 3-phosphatase and dual-specificity protein phosphatase PTEN: Pten (124639017).
* 1-Phosphatidyl-D-myo-inositol => 1-Phosphatidyl-1D-myo-inositol 3-phosphate. ATP + 1-Phosphatidyl-D-myo-inositol <=> ADP + 1-Phosphatidyl-1D-myo-inositol 3-phosphate (R03362, EC 2.7.1.137, 2.7.1.154). Catalysed by phosphatidylinositol 3-kinase: Pi3K59F (124637096); phosphatidylinositol-4-phosphate 3-kinase: Pi3K68D; phosphoinositide-3-kinase regulatory subunit alpha/beta/delta: Pi3K21B.
* 1-Phosphatidyl-1D-myo-inositol 3-phosphate => 1-Phosphatidyl-1D-myo-inositol 3,5-bisphosphate. ATP + 1-Phosphatidyl-1D-myo-inositol 3-phosphate <=> ADP + 1-Phosphatidyl-1D-myo-inositol 3,5-bisphosphate (R05802, EC 2.7.1.150). Catalysed by 1-phosphatidylinositol-3-phosphate 5-kinase: fab1 (124635200).
* 1-Phosphatidyl-1D-myo-inositol 3,5-bisphosphate => 1-Phosphatidyl-1D-myo-inositol 5-phosphate. 1-Phosphatidyl-1D-myo-inositol 3,5-bisphosphate + H2O <=> 1-Phosphatidyl-1D-myo-inositol 5-phosphate + Orthophosphate (R10928, EC 3.1.3.95). Catalysed by myotubularin-related protein 1/2: mtm (124641523); myotubularin-related protein 6/7/8: Mtmr6 (124635666).
* 1-Phosphatidyl-1D-myo-inositol 5-phosphate => 1-Phosphatidyl-D-myo-inositol 4,5-bisphosphate. ATP + 1-Phosphatidyl-1D-myo-inositol 5-phosphate <=> ADP + 1-Phosphatidyl-D-myo-inositol 4,5-bisphosphate (R05803, EC 2.7.1.149). Catalysed by 1-phosphatidylinositol-5-phosphate 4-kinase: PIP4K (124636831).
* 1-Phosphatidyl-D-myo-inositol 4,5-bisphosphate => Phosphatidylinositol-3,4,5-trisphosphate. ATP + 1-Phosphatidyl-D-myo-inositol 4,5-bisphosphate <=> ADP + Phosphatidylinositol-3,4,5-trisphosphate (R04545, EC 2.7.1.153). Catalysed by phosphatidylinositol-4,5-bisphosphate 3-kinase catalytic subunit alpha/beta/delta: Pi3K92E (124630988); phosphoinositide-3-kinase regulatory subunit alpha/beta/delta: Pi3K21B.
* Phosphatidylinositol-3,4,5-trisphosphate => 1-Phosphatidyl-D-myo-inositol 4,5-bisphosphate. Phosphatidylinositol-3,4,5-trisphosphate + H2O <=> 1-Phosphatidyl-D-myo-inositol 4,5-bisphosphate + Orthophosphate (R04513, EC 3.1.3.67). Catalysed by phosphatidylinositol-3,4,5-trisphosphate 3-phosphatase and dual-specificity protein phosphatase PTEN: Pten.
* 1-Phosphatidyl-D-myo-inositol 4,5-bisphosphate => 1-Phosphatidyl-1D-myo-inositol 5-phosphate. 1-Phosphatidyl-D-myo-inositol 4,5-bisphosphate + H2O <=> 1-Phosphatidyl-1D-myo-inositol 5-phosphate + Orthophosphate (R08981, EC 3.1.3.78). Catalysed by phosphatidylinositol-4,5-bisphosphate 4-phosphatase: 124635448.
* Phosphatidylinositol-3,4,5-trisphosphate => 1-Phosphatidyl-1D-myo-inositol 3,4-bisphosphate. Phosphatidylinositol-3,4,5-trisphosphate + H2O <=> 1-Phosphatidyl-1D-myo-inositol 3,4-bisphosphate + Orthophosphate (R09827, EC 3.1.3.36). Catalysed by inositol polyphosphate 5-phosphatase INPP5B/F: Ocrl; inositol polyphosphate 5-phosphatase INPP5E: INPP5E; synaptojanin: Synj.
* 1-Phosphatidyl-1D-myo-inositol 4-phosphate => 1,2-Diacyl-sn-glycerol + 1D-myo-Inositol 1,4-bisphosphate. 1-Phosphatidyl-1D-myo-inositol 4-phosphate + H2O <=> 1D-myo-Inositol 1,4-bisphosphate + 1,2-Diacyl-sn-glycerol (R10952, EC 3.1.4.11). Catalysed by phosphatidylinositol phospholipase C, gamma-1: sl; phosphatidylinositol phospholipase C, beta: Plc21C, norpA; phosphatidylinositol phospholipase C, epsilon: 124644223.
* 1-Phosphatidyl-1D-myo-inositol 4-phosphate => 1-Phosphatidyl-D-myo-inositol. 1-Phosphatidyl-1D-myo-inositol 4-phosphate + H2O <=> 1-Phosphatidyl-D-myo-inositol + Orthophosphate (R11680, EC 3.1.3.-). Catalysed by phosphatidylinositol 4-phosphatase: Sac1 (124641386); phosphatidylinositol 4-phosphatase: sp3 (124641813).
* 1-Phosphatidyl-D-myo-inositol => 1-Phosphatidyl-1D-myo-inositol 5-phosphate. ATP + 1-Phosphatidyl-D-myo-inositol <=> ADP + 1-Phosphatidyl-1D-myo-inositol 5-phosphate (R10951, EC 2.7.1.150). Catalysed by 1-phosphatidylinositol-3-phosphate 5-kinase: fab1.

## Other genes on the map
* 124635002: putative inositol monophosphatase 3 [K15759; EC 3.1.3.7]
* Itpr (124642746): inositol 1,4,5-trisphosphate receptor isoform X1 [K04958]
* Pkc53E (124637421): protein kinase C, brain isozyme isoform X1 [K02677; EC 2.7.11.13]
* 124634053: calmodulin isoform X1 [K02183]
* 124637644: calmodulin-A-like isoform X1 [K02183]
* Eip63F-1 (124637809): calcium-binding protein E63-1 isoform X1 [K02183]
* 124644649: calmodulin-like protein 4 [K02183]

## Compounds on the reference map, across all species
Calcium cation; myo-Inositol; CDP-diacylglycerol; Phosphatidate; 1,2-Diacyl-sn-glycerol; Inositol 1-phosphate; 1-Phosphatidyl-D-myo-inositol; Phytic acid; 1D-myo-Inositol 1,4-bisphosphate; 1D-myo-Inositol 1,3,4-trisphosphate; D-myo-Inositol 1,4,5-trisphosphate; 1D-myo-Inositol 1,3,4,5-tetrakisphosphate; 1-Phosphatidyl-1D-myo-inositol 4-phosphate; 1D-myo-Inositol 1,3,4,5,6-pentakisphosphate; myo-Inositol 4-phosphate; 1D-myo-Inositol 3-phosphate; D-myo-Inositol 1,3-bisphosphate; D-myo-Inositol 3,4-bisphosphate; 1D-myo-Inositol 1,3,4,6-tetrakisphosphate; 1-Phosphatidyl-1D-myo-inositol 3-phosphate; 1-Phosphatidyl-D-myo-inositol 4,5-bisphosphate; Phosphatidylinositol-3,4,5-trisphosphate; 1-Diphosinositol pentakisphosphate; 5-PP-InsP5; 1-Phosphatidyl-1D-myo-inositol 3,4-bisphosphate; 1D-myo-Inositol 1,4,5,6-tetrakisphosphate; 1-Phosphatidyl-1D-myo-inositol 3,5-bisphosphate; 1-Phosphatidyl-1D-myo-inositol 5-phosphate; 1D-myo-Inositol 1,5-bis(diphosphate) 2,3,4,6-tetrakisphosphate

Name of this pathway: Phosphatidylinositol signaling system - Helicoverpa zea (corn earworm)
KEGG pathway hze04070
Class: Environmental Information Processing > Signal transduction

## Related pathways
* Endocytosis
